Lipoprotein biosynthesis (diacylglyceryl transfer) in Azospirillum palustre

Class: Protein modification. Proteins placed by automatic annotation (unreviewed entries).

Member: phosphatidylglycerol--prolipoprotein diacylglyceryl transferase (EC 2.5.1.145). Genes: lgt (CRT60_25250, A0A2B8AW88)
  L-cysteinyl-[prolipoprotein] + a 1,2-diacyl-sn-glycero-3-phospho-(1'-sn-glycerol) = an S-1,2-diacyl-sn-glyceryl-L-cysteinyl-[prolipoprotein] + sn-glycerol 1-phosphate + H(+) [RHEA:56712]
